Organism: Setaria viridis
Source: MapMan bin assignment (PLAZA 5.0)

Genes assigned to this bin (2):
- LOC117839048 (probable amino-acid acetyltransferase NAGS2, chloroplastic)
- LOC117842490 (probable amino-acid acetyltransferase NAGS2, chloroplastic)

MapMan bin: Amino acid metabolism > biosynthesis > glutamate family > glutamate-derived amino acids > ornithine > N-acetylglutamate synthase
Identifier: 4.1.1.1.1.1
Parent bin: Amino acid metabolism > biosynthesis > glutamate family > glutamate-derived amino acids > ornithine
